# Phytohormone action > jasmonic acid > biosynthesis

Organism: Avicennia marina
Source: MapMan bin assignment (PLAZA 5.0)

Phytohormone action > jasmonic acid > biosynthesis > phospholipase A (DAD1) (1):
MSTRG.20689

Phytohormone action > jasmonic acid > biosynthesis > 13-lipoxygenase (LOX) (4):
- MSTRG.520
- MSTRG.7986
- MSTRG.22544
- MSTRG.18405

Phytohormone action > jasmonic acid > biosynthesis > allene oxidase synthase (AOS) (5):
- MSTRG.25130
- MSTRG.16783
- MSTRG.24313
- MSTRG.22281
- MSTRG.27712

Phytohormone action > jasmonic acid > biosynthesis > allene oxidase cyclase (AOC) (3):
MSTRG.23559, MSTRG.2257, MSTRG.3577

Phytohormone action > jasmonic acid > biosynthesis > oxophytodienoate export protein (JASSY) (1):
MSTRG.593

Phytohormone action > jasmonic acid > biosynthesis > oxophytodienoate reductase (OPR3) (1):
- MSTRG.6001

Phytohormone action > jasmonic acid > biosynthesis > OPC-8:CoA synthetase (ACS) (2):
- MSTRG.25295
- MSTRG.1120

Phytohormone action > jasmonic acid > biosynthesis > OPC-8:CoA oxidase (ACX1) (1):
MSTRG.12124

Phytohormone action > jasmonic acid > biosynthesis > acyl-CoA thioesterase (ACH) (1):
- MSTRG.4857

Identifier: 11.7.1
Parent bin: Phytohormone action > jasmonic acid
Child terms with annotated genes: Phytohormone action > jasmonic acid > biosynthesis > phospholipase A (DAD1) (1); Phytohormone action > jasmonic acid > biosynthesis > 13-lipoxygenase (LOX) (4); Phytohormone action > jasmonic acid > biosynthesis > allene oxidase synthase (AOS) (5); Phytohormone action > jasmonic acid > biosynthesis > allene oxidase cyclase (AOC) (3); Phytohormone action > jasmonic acid > biosynthesis > oxophytodienoate export protein (JASSY) (1); Phytohormone action > jasmonic acid > biosynthesis > oxophytodienoate reductase (OPR3) (1); Phytohormone action > jasmonic acid > biosynthesis > OPC-8:CoA synthetase (ACS) (2); Phytohormone action > jasmonic acid > biosynthesis > OPC-8:CoA oxidase (ACX1) (1); Phytohormone action > jasmonic acid > biosynthesis > acyl-CoA thioesterase (ACH) (1)
